L-methionine biosynthesis via salvage pathway in Providencia sneebia DSM 19967

Class: Amino-acid biosynthesis. Proteins placed by automatic annotation (unreviewed entries).

Sub-pathway: S-methyl-5-thio-alpha-D-ribose 1-phosphate from S-methyl-5'-thioadenosine (hydrolase route)
Step 1 of 2: adenosylhomocysteine nucleosidase (EC 3.2.2.9); methylthioadenosine nucleosidase (EC 3.2.2.16). Genes: mtnN (OO7_13793, K8W0Y4)
  S-methyl-5'-thioadenosine + H2O = 5-(methylsulfanyl)-D-ribose + adenine [RHEA:13617]
  S-adenosyl-L-homocysteine + H2O = S-(5-deoxy-D-ribos-5-yl)-L-homocysteine + adenine [RHEA:17805]
  5'-deoxyadenosine + H2O = 5-deoxy-D-ribose + adenine [RHEA:29859]
